Organism: Prunus avium
Source: SweetcherryCyc enzyme list, placed on PMN pathways by enzyme name (computationally predicted pathway/genome database)

Steps:
1. UDP-β-L-rhamnose + pelargonidin-3-O-β-D-glucoside => pelargonidin-3-O-rutinoside + UDP + H+ (EC 2.4.1.-)
   no enzyme is linked to this step in the database
2. UDP-α-D-glucose + pelargonidin-3-O-rutinoside => pelargonidin-3-O-rutinoside-5-O-β-D-glucoside + UDP + H+ (EC 2.4.1.116)
   no enzyme is linked to this step in the database
3. pelargonidin-3-O-β-D-glucoside + UDP-α-D-glucose => pelargonidin-3,5-di-O-β-D-glucoside + UDP (EC 2.4.1)
   no enzyme is linked to this step in the database
4. pelargonidin-3-O-β-D-glucoside + malonyl-CoA => pelargonidin-3-O-(6-O-malonyl-β-D-glucoside) + coenzyme A (EC 2.3.1.171)
   no enzyme is linked to this step in the database
5. pelargonidin-3-O-β-D-glucoside + (E)-caffeoyl-CoA => pelargonidin 3-O-β-D-caffeoylglucoside + pelargonidin 3-O-β-D-caffeoylglucoside + coenzyme A (EC 2.3.1)
   no enzyme is linked to this step in the database
6. (E)-4-coumaroyl-CoA + pelargonidin-3-O-β-D-glucoside => pelargonidin 3-O-β-D-p-coumaroylglucoside + coenzyme A (EC 2.3.1.-)
   enzyme: anthocyanidin 3-O-glucoside 6''-O-acyltransferase, encoded by PAV_SC0006109.1_G030.1.BR, PAV_SC0006149.1_G080.1.BR, PAV_SC0000095.1_G030.1.BR, PAV_SC0000095.1_G090.1.BR, PAV_SC0000095.1_G100.1.BR, PAV_SC0000095.1_G120.1.BR, PAV_SC0000095.1_G220.1.BR, PAV_SC0000095.1_G230.1.BR, PAV_SC0010013.1_G010.1.BR, PAV_SC0001429.1_G120.1.BR, PAV_SC0000351.1_G530.1.MK, PAV_SC0002479.1_G080.1.BR, PAV_SC0002479.1_G170.1.BR, PAV_SC0002479.1_G180.1.BR, PAV_SC0002479.1_G310.1.BR, PAV_SC0005880.1_G030.1.BR, PAV_SC0003945.1_G040.1.BR

Genes (17): PAV_SC0006109.1_G030.1.BR, PAV_SC0006149.1_G080.1.BR, PAV_SC0000095.1_G030.1.BR, PAV_SC0000095.1_G090.1.BR, PAV_SC0000095.1_G100.1.BR, PAV_SC0000095.1_G120.1.BR, PAV_SC0000095.1_G220.1.BR, PAV_SC0000095.1_G230.1.BR, PAV_SC0010013.1_G010.1.BR, PAV_SC0001429.1_G120.1.BR, PAV_SC0000351.1_G530.1.MK, PAV_SC0002479.1_G080.1.BR, PAV_SC0002479.1_G170.1.BR, PAV_SC0002479.1_G180.1.BR, PAV_SC0002479.1_G310.1.BR, PAV_SC0005880.1_G030.1.BR, PAV_SC0003945.1_G040.1.BR

The pathway described above is: pelargonidin conjugates biosynthesis

Identifier: PWY-5139
Pathway class: Anthocyanin Biosynthesis
Part of: superpathway of anthocyanin biosynthesis (from pelargonidin 3-O-glucoside)
Linked pathways: pelargonidin-3,5-di-O-β-D-glucoside -> salvianin biosynthesis
Expected taxonomic range: Magnoliopsida
Expected taxonomic range: Magnoliopsida
References: PMID 10066805, 10845463, 12481098, 11905966, 751641, 680134

Summary (from the reference record of this pathway):
General background: Anthocyanins are produced in two distinguished sets of reactions, the first one (early-stage) leading to the first stable anthocyanidin, i.e. anthocyanidin-3-O-glucosides (anthocyanin biosynthesis) and the second one (late-stage) comprising further modification of those compounds such as glycosylation, acylation and methylation (this pathway). These late-stage reactions are concerned with fine adjustment for a variety of floral color which is diverse and less understood than the steps involved in the early-stage reactions [PMID 10066805] [PMID 10845463]. The decoration of pelargonidin (this pathway) is typical for a variety of plants such as Perilla frutescens, Verbena hybrida, Silene dioica [PMID 10066805] and Dahlia variabilis [PMID 12481098]. Many of the above mentioned plants are characterized by anthocyanins that are intermediately 5-O-glucosylated. About the pathway: All the modifications of the anthocyanidin-3-O-glucosides contribute to the stability of the anthocyanins and/or the refinement of the colors which appear in flowers and fruits. The 5-O-glucosylation of anthocyanidin-3-O-glucosides, catalyzed by the anthocyanin 5-O-glucosyltransferase (5-GT) does not significantly change the color of anthocyanins but is important for further modification of anthocyanin molecules [PMID 11905966] [PMID 10066805]. It has been discussed that these modifications increase the stability and color variation towards purple hues by inter- and intramolecular stacking of the anthocyanins with polyphenols. A significant contribution to intensification of color and color shift towards blue is accomplished by aromatic acylation with hydroxycinnamic acids of the anthocyanin molecules due to a bathochromic shift. The enzyme catalyzing this step, anthocyanin 3-O-glucoside-6"-O-acyltransferase has been characterized in Perilla frutescens [PMID 10845463]. The exact metabolic succession of aromatic acylation (C-ring 3-position, A-ring 5-position) of the anthocyanin glucosides (mono-, diglucoside) is not known and may depend on the species involved (compare salvianin biosynthesis and gentiodelphin biosynthesis). The other type of acylation that commonly contributes to furnish anthocyanins and many other secondary metabolites, i.e. aliphatic acylation, such as malonylation is thought to enhance pigment solubility in water, protect the anthocyanins from enzymatic degradation and facilitates the uptake of anthocyanins into vacuoles. The malonylation of anthocyanins, for instance catalyzed by the anthocyanidin 3-O-glucoside-6"-O-malonyltransferase [PMID 12481098] generally occurs under strict regiocontrol during the late stage of their biosynthesis. Other modifications of the anthocyanins involve further glycosylations catalyzed by anthocyanidin 3-O-glucoside-6"-O-rhamnosyltransferase and anthocyanidin 3-O-rutinoside-5-O-glucosyltransferase [PMID 751641]. Rhamnosylation appears to be a frequent step altering the structure of compounds and the nucleoside has been shown to be produced in plants, e.g. in red campion [PMID 680134].
